Organism: Paraglaciecola arctica BSs20135. Proteins placed by automatic annotation (unreviewed entries).

Sub-pathway: sulfite from sulfate
Step 1 of 3: sulfate adenylyltransferase (EC 2.7.7.4). Genes: cysN (GARC_1902, K6XE15), cysD2 (GARC_1905, K6YL46)
  sulfate + ATP + H(+) = adenosine 5'-phosphosulfate + diphosphate [RHEA:18133]
Step 2 of 3: adenylyl-sulfate kinase (EC 2.7.1.25). Genes: cysC (GARC_1904, K6Y4L0)
  adenosine 5'-phosphosulfate + ATP = 3'-phosphoadenylyl sulfate + ADP + H(+) [RHEA:24152]
Step 3 of 3: phosphoadenylyl-sulfate reductase (thioredoxin) (EC 1.8.4.8). Genes: cysH (GARC_3103, K6Y7X6)
  [thioredoxin]-disulfide + sulfite + adenosine 3',5'-bisphosphate + 2 H(+) = [thioredoxin]-dithiol + 3'-phosphoadenylyl sulfate [RHEA:11724]

Sub-pathway: hydrogen sulfide from sulfite (NADPH route)
Step 1 of 1: assimilatory sulfite reductase (NADPH) (EC 1.8.1.2). Genes: cysJ (GARC_3101, K6XHD4), cysI (GARC_3102, K6Z9D8)
  hydrogen sulfide + 3 NADP(+) + 3 H2O = sulfite + 3 NADPH + 4 H(+) [RHEA:13801]

Pathway: hydrogen sulfide biosynthesis (sulfur metabolism) in Paraglaciecola arctica BSs20135.
